LOC_Os02g42585 targets (part 8 of 10)
Oryza sativa Japonica Group, PlantRegMap

Genes with the motif in their promoter, continued:
LOC_Os08g26280, LOC_Os08g26310, LOC_Os08g26409, LOC_Os08g26460, LOC_Os08g26470, LOC_Os08g26490, LOC_Os08g26544, LOC_Os08g26740, LOC_Os08g26800, LOC_Os08g26810, LOC_Os08g26860, LOC_Os08g26920, LOC_Os08g26950, LOC_Os08g26960, LOC_Os08g27070, LOC_Os08g27100, LOC_Os08g27140, LOC_Os08g27150, LOC_Os08g27220, LOC_Os08g27240, LOC_Os08g27250, LOC_Os08g27260, LOC_Os08g27290, LOC_Os08g27330, LOC_Os08g27410,
LOC_Os08g27440, LOC_Os08g27470, LOC_Os08g27500, LOC_Os08g27540, LOC_Os08g27630, LOC_Os08g27650, LOC_Os08g27660, LOC_Os08g27676, LOC_Os08g27710, LOC_Os08g27720, LOC_Os08g27970, LOC_Os08g28030, LOC_Os08g28120, LOC_Os08g28180, LOC_Os08g28190, LOC_Os08g28200, LOC_Os08g28300, LOC_Os08g28350, LOC_Os08g28360, LOC_Os08g28450, LOC_Os08g28690, LOC_Os08g28700, LOC_Os08g28710, LOC_Os08g28740, LOC_Os08g28810,
LOC_Os08g28870, LOC_Os08g28890, LOC_Os08g28930, LOC_Os08g28980, LOC_Os08g29150, LOC_Os08g29180, LOC_Os08g29200, LOC_Os08g29300, LOC_Os08g29310, LOC_Os08g29320, LOC_Os08g29340, LOC_Os08g29430, LOC_Os08g29480, LOC_Os08g29560, LOC_Os08g29580, LOC_Os08g29650, LOC_Os08g29669, LOC_Os08g29680, LOC_Os08g29690, LOC_Os08g29740, LOC_Os08g29750, LOC_Os08g29790, LOC_Os08g29854, LOC_Os08g29900, LOC_Os08g29950,
LOC_Os08g30080, LOC_Os08g30150, LOC_Os08g30170, LOC_Os08g30180, LOC_Os08g30210, LOC_Os08g30230, LOC_Os08g30240, LOC_Os08g30290, LOC_Os08g30300, LOC_Os08g30360, LOC_Os08g30400, LOC_Os08g30430, LOC_Os08g30460, LOC_Os08g30500, LOC_Os08g30560, LOC_Os08g30590, LOC_Os08g30620, LOC_Os08g30634, LOC_Os08g30690, LOC_Os08g30810, LOC_Os08g30830, LOC_Os08g30960, LOC_Os08g30980, LOC_Os08g31000, LOC_Os08g31070,
LOC_Os08g31080, LOC_Os08g31110, LOC_Os08g31180, LOC_Os08g31190, LOC_Os08g31200, LOC_Os08g31210, LOC_Os08g31228, LOC_Os08g31260, LOC_Os08g31270, LOC_Os08g31300, LOC_Os08g31340, LOC_Os08g31360, LOC_Os08g31390, LOC_Os08g31420, LOC_Os08g31430, LOC_Os08g31450, LOC_Os08g31460, LOC_Os08g31470, LOC_Os08g31480, LOC_Os08g31520, LOC_Os08g31550, LOC_Os08g31590, LOC_Os08g31649, LOC_Os08g31670, LOC_Os08g31700,
LOC_Os08g31740, LOC_Os08g31769, LOC_Os08g31810, LOC_Os08g31814, LOC_Os08g31820, LOC_Os08g31840, LOC_Os08g31860, LOC_Os08g31900, LOC_Os08g31930, LOC_Os08g31950, LOC_Os08g31970, LOC_Os08g32060, LOC_Os08g32070, LOC_Os08g32090, LOC_Os08g32110, LOC_Os08g32130, LOC_Os08g32260, LOC_Os08g32290, LOC_Os08g32310, LOC_Os08g32340, LOC_Os08g32350, LOC_Os08g32370, LOC_Os08g32380, LOC_Os08g32390, LOC_Os08g32400,
LOC_Os08g32410, LOC_Os08g32420, LOC_Os08g32430, LOC_Os08g32530, LOC_Os08g32540, LOC_Os08g32570, LOC_Os08g32590, LOC_Os08g32600, LOC_Os08g32610, LOC_Os08g32690, LOC_Os08g32710, LOC_Os08g32720, LOC_Os08g32730, LOC_Os08g32750, LOC_Os08g32770, LOC_Os08g32780, LOC_Os08g32800, LOC_Os08g32820, LOC_Os08g32840, LOC_Os08g32850, LOC_Os08g32900, LOC_Os08g32980, LOC_Os08g32990, LOC_Os08g33010, LOC_Os08g33090,
LOC_Os08g33100, LOC_Os08g33120, LOC_Os08g33130, LOC_Os08g33140, LOC_Os08g33154, LOC_Os08g33170, LOC_Os08g33190, LOC_Os08g33200, LOC_Os08g33300, LOC_Os08g33370, LOC_Os08g33400, LOC_Os08g33440, LOC_Os08g33460, LOC_Os08g33470, LOC_Os08g33530, LOC_Os08g33540, LOC_Os08g33570, LOC_Os08g33620, LOC_Os08g33650, LOC_Os08g33700, LOC_Os08g33720, LOC_Os08g33740, LOC_Os08g33800, LOC_Os08g33820, LOC_Os08g33880,
LOC_Os08g33890, LOC_Os08g33900, LOC_Os08g33920, LOC_Os08g33960, LOC_Os08g34040, LOC_Os08g34130, LOC_Os08g34150, LOC_Os08g34160, LOC_Os08g34190, LOC_Os08g34240, LOC_Os08g34270, LOC_Os08g34290, LOC_Os08g34310, LOC_Os08g34340, LOC_Os08g34370, LOC_Os08g34560, LOC_Os08g34620, LOC_Os08g34640, LOC_Os08g34680, LOC_Os08g34690, LOC_Os08g34730, LOC_Os08g34740, LOC_Os08g34750, LOC_Os08g34760, LOC_Os08g34790,
LOC_Os08g34850, LOC_Os08g34890, LOC_Os08g34910, LOC_Os08g34940, LOC_Os08g34960, LOC_Os08g34990, LOC_Os08g35040, LOC_Os08g35050, LOC_Os08g35060, LOC_Os08g35130, LOC_Os08g35140, LOC_Os08g35150, LOC_Os08g35180, LOC_Os08g35240, LOC_Os08g35290, LOC_Os08g35340, LOC_Os08g35380, LOC_Os08g35460, LOC_Os08g35500, LOC_Os08g35520, LOC_Os08g35530, LOC_Os08g35540, LOC_Os08g35550, LOC_Os08g35610, LOC_Os08g35640,
LOC_Os08g35680, LOC_Os08g35700, LOC_Os08g35730, LOC_Os08g35750, LOC_Os08g35790, LOC_Os08g35800, LOC_Os08g35830, LOC_Os08g35850, LOC_Os08g35870, LOC_Os08g35880, LOC_Os08g35900, LOC_Os08g35920, LOC_Os08g35930, LOC_Os08g35948, LOC_Os08g35960, LOC_Os08g35980, LOC_Os08g36040, LOC_Os08g36060, LOC_Os08g36230, LOC_Os08g36270, LOC_Os08g36410, LOC_Os08g36490, LOC_Os08g36560, LOC_Os08g36570, LOC_Os08g36600,
LOC_Os08g36660, LOC_Os08g36690, LOC_Os08g36700, LOC_Os08g36790, LOC_Os08g36800, LOC_Os08g36810, LOC_Os08g36820, LOC_Os08g36840, LOC_Os08g36850, LOC_Os08g36930, LOC_Os08g36994, LOC_Os08g37020, LOC_Os08g37050, LOC_Os08g37080, LOC_Os08g37090, LOC_Os08g37120, LOC_Os08g37140, LOC_Os08g37240, LOC_Os08g37250, LOC_Os08g37280, LOC_Os08g37310, LOC_Os08g37320, LOC_Os08g37340, LOC_Os08g37345, LOC_Os08g37360,
LOC_Os08g37380, LOC_Os08g37550, LOC_Os08g37560, LOC_Os08g37590, LOC_Os08g37600, LOC_Os08g37605, LOC_Os08g37630, LOC_Os08g37680, LOC_Os08g37750, LOC_Os08g37800, LOC_Os08g37874, LOC_Os08g37904, LOC_Os08g37920, LOC_Os08g37940, LOC_Os08g37960, LOC_Os08g38000, LOC_Os08g38110, LOC_Os08g38160, LOC_Os08g38190, LOC_Os08g38220, LOC_Os08g38250, LOC_Os08g38300, LOC_Os08g38330, LOC_Os08g38430, LOC_Os08g38450,
LOC_Os08g38500, LOC_Os08g38510, LOC_Os08g38520, LOC_Os08g38540, LOC_Os08g38570, LOC_Os08g38590, LOC_Os08g38640, LOC_Os08g38660, LOC_Os08g38670, LOC_Os08g38680, LOC_Os08g38690, LOC_Os08g38720, LOC_Os08g38730, LOC_Os08g38750, LOC_Os08g38830, LOC_Os08g38890, LOC_Os08g38910, LOC_Os08g38950, LOC_Os08g39000, LOC_Os08g39030, LOC_Os08g39050, LOC_Os08g39060, LOC_Os08g39070, LOC_Os08g39174, LOC_Os08g39200,
LOC_Os08g39230, LOC_Os08g39260, LOC_Os08g39290, LOC_Os08g39320, LOC_Os08g39380, LOC_Os08g39440, LOC_Os08g39460, LOC_Os08g39470, LOC_Os08g39480, LOC_Os08g39490, LOC_Os08g39600, LOC_Os08g39650, LOC_Os08g39670, LOC_Os08g39680, LOC_Os08g39810, LOC_Os08g39830, LOC_Os08g39850, LOC_Os08g39880, LOC_Os08g39910, LOC_Os08g39950, LOC_Os08g39960, LOC_Os08g40010, LOC_Os08g40020, LOC_Os08g40030, LOC_Os08g40070,
LOC_Os08g40080, LOC_Os08g40100, LOC_Os08g40110, LOC_Os08g40120, LOC_Os08g40140, LOC_Os08g40170, LOC_Os08g40180, LOC_Os08g40200, LOC_Os08g40210, LOC_Os08g40220, LOC_Os08g40230, LOC_Os08g40240, LOC_Os08g40250, LOC_Os08g40270, LOC_Os08g40350, LOC_Os08g40370, LOC_Os08g40410, LOC_Os08g40510, LOC_Os08g40555, LOC_Os08g40580, LOC_Os08g40610, LOC_Os08g40630, LOC_Os08g40670, LOC_Os08g40720, LOC_Os08g40750,
LOC_Os08g40770, LOC_Os08g40780, LOC_Os08g40800, LOC_Os08g40810, LOC_Os08g40820, LOC_Os08g40860, LOC_Os08g40890, LOC_Os08g40960, LOC_Os08g41000, LOC_Os08g41010, LOC_Os08g41100, LOC_Os08g41190, LOC_Os08g41200, LOC_Os08g41220, LOC_Os08g41260, LOC_Os08g41300, LOC_Os08g41320, LOC_Os08g41340, LOC_Os08g41380, LOC_Os08g41410, LOC_Os08g41420, LOC_Os08g41430, LOC_Os08g41480, LOC_Os08g41590, LOC_Os08g41600,
LOC_Os08g41630, LOC_Os08g41690, LOC_Os08g41710, LOC_Os08g41730, LOC_Os08g41740, LOC_Os08g41770, LOC_Os08g41790, LOC_Os08g41810, LOC_Os08g41840, LOC_Os08g41860, LOC_Os08g41900, LOC_Os08g41910, LOC_Os08g41920, LOC_Os08g41930, LOC_Os08g41940, LOC_Os08g41980, LOC_Os08g42020, LOC_Os08g42040, LOC_Os08g42110, LOC_Os08g42140, LOC_Os08g42150, LOC_Os08g42170, LOC_Os08g42180, LOC_Os08g42240, LOC_Os08g42268,
LOC_Os08g42310, LOC_Os08g42380, LOC_Os08g42390, LOC_Os08g42430, LOC_Os08g42510, LOC_Os08g42530, LOC_Os08g42540, LOC_Os08g42550, LOC_Os08g42560, LOC_Os08g42650, LOC_Os08g42680, LOC_Os08g42690, LOC_Os08g42760, LOC_Os08g42770, LOC_Os08g42790, LOC_Os08g42800, LOC_Os08g42810, LOC_Os08g42820, LOC_Os08g42890, LOC_Os08g42910, LOC_Os08g42920, LOC_Os08g42950, LOC_Os08g43040, LOC_Os08g43100, LOC_Os08g43120,
LOC_Os08g43200, LOC_Os08g43230, LOC_Os08g43310, LOC_Os08g43320, LOC_Os08g43360, LOC_Os08g43430, LOC_Os08g43480, LOC_Os08g43500, LOC_Os08g43550, LOC_Os08g43570, LOC_Os08g43630, LOC_Os08g43640, LOC_Os08g43690, LOC_Os08g43730, LOC_Os08g43850, LOC_Os08g44015, LOC_Os08g44030, LOC_Os08g44040, LOC_Os08g44060, LOC_Os08g44080, LOC_Os08g44150, LOC_Os08g44180, LOC_Os08g44190, LOC_Os08g44210, LOC_Os08g44220,
LOC_Os08g44240, LOC_Os08g44280, LOC_Os08g44300, LOC_Os08g44310, LOC_Os08g44330, LOC_Os08g44380, LOC_Os08g44410, LOC_Os08g44420, LOC_Os08g44440, LOC_Os08g44450, LOC_Os08g44480, LOC_Os08g44490, LOC_Os08g44500, LOC_Os08g44520, LOC_Os08g44530, LOC_Os08g44540, LOC_Os08g44560, LOC_Os08g44570, LOC_Os08g44610, LOC_Os08g44650, LOC_Os08g44660, LOC_Os08g44740, LOC_Os08g44890, LOC_Os08g44900, LOC_Os08g44960,
LOC_Os08g44980, LOC_Os08g45000, LOC_Os08g45010, LOC_Os08g45040, LOC_Os08g45050, LOC_Os08g45120, LOC_Os08g45130, LOC_Os08g45140, LOC_Os08g45190, LOC_Os08g45230, LOC_Os08g45270, LOC_Os09g01020, LOC_Os09g01050, LOC_Os09g01090, LOC_Os09g01160, LOC_Os09g01280, LOC_Os09g01330, LOC_Os09g01410, LOC_Os09g01420, LOC_Os09g01500, LOC_Os09g01510, LOC_Os09g01530, LOC_Os09g01580, LOC_Os09g01610, LOC_Os09g01620,
LOC_Os09g01630, LOC_Os09g01660, LOC_Os09g01670, LOC_Os09g01680, LOC_Os09g01690, LOC_Os09g01800, LOC_Os09g01900, LOC_Os09g01940, LOC_Os09g02070, LOC_Os09g02120, LOC_Os09g02200, LOC_Os09g02230, LOC_Os09g02240, LOC_Os09g02300, LOC_Os09g02330, LOC_Os09g02350, LOC_Os09g02370, LOC_Os09g02400, LOC_Os09g02420, LOC_Os09g02490, LOC_Os09g02530, LOC_Os09g02580, LOC_Os09g02630, LOC_Os09g02640, LOC_Os09g02680,
LOC_Os09g02690, LOC_Os09g02830, LOC_Os09g02840, LOC_Os09g02860, LOC_Os09g02870, LOC_Os09g02900, LOC_Os09g03050, LOC_Os09g03110, LOC_Os09g03150, LOC_Os09g03170, LOC_Os09g03210, LOC_Os09g03250, LOC_Os09g03260, LOC_Os09g03300, LOC_Os09g03330, LOC_Os09g03380, LOC_Os09g03470, LOC_Os09g03480, LOC_Os09g03540, LOC_Os09g03650, LOC_Os09g03680, LOC_Os09g03690, LOC_Os09g03740, LOC_Os09g03780, LOC_Os09g03790,
LOC_Os09g03830, LOC_Os09g03850, LOC_Os09g03960, LOC_Os09g03980, LOC_Os09g04030, LOC_Os09g04070, LOC_Os09g04120, LOC_Os09g04130, LOC_Os09g04250, LOC_Os09g04360, LOC_Os09g04370, LOC_Os09g04410, LOC_Os09g04450, LOC_Os09g04460, LOC_Os09g04480, LOC_Os09g04490, LOC_Os09g04500, LOC_Os09g04550, LOC_Os09g04670, LOC_Os09g04710, LOC_Os09g04720, LOC_Os09g04780, LOC_Os09g04850, LOC_Os09g05030, LOC_Os09g05040,
LOC_Os09g06310, LOC_Os09g06330, LOC_Os09g06450, LOC_Os09g06560, LOC_Os09g06634, LOC_Os09g06650, LOC_Os09g06760, LOC_Os09g06810, LOC_Os09g06880, LOC_Os09g06900, LOC_Os09g06990, LOC_Os09g07030, LOC_Os09g07040, LOC_Os09g07110, LOC_Os09g07120, LOC_Os09g07150, LOC_Os09g07300, LOC_Os09g07330, LOC_Os09g07390, LOC_Os09g07440, LOC_Os09g07480, LOC_Os09g07490, LOC_Os09g07530, LOC_Os09g07570, LOC_Os09g07614,
LOC_Os09g07700, LOC_Os09g07730, LOC_Os09g07750, LOC_Os09g07770, LOC_Os09g07780, LOC_Os09g07800, LOC_Os09g07820, LOC_Os09g07850, LOC_Os09g07920, LOC_Os09g07990, LOC_Os09g08000, LOC_Os09g08010, LOC_Os09g08060, LOC_Os09g08150, LOC_Os09g08180, LOC_Os09g08254, LOC_Os09g08370, LOC_Os09g08379, LOC_Os09g08400, LOC_Os09g08430, LOC_Os09g08460, LOC_Os09g08470, LOC_Os09g08520, LOC_Os09g08550, LOC_Os09g08580,
LOC_Os09g08590, LOC_Os09g08600, LOC_Os09g08620, LOC_Os09g08640, LOC_Os09g08690, LOC_Os09g08730, LOC_Os09g08820, LOC_Os09g08990, LOC_Os09g09170, LOC_Os09g09210, LOC_Os09g09220, LOC_Os09g09290, LOC_Os09g09310, LOC_Os09g09360, LOC_Os09g09380, LOC_Os09g09420, LOC_Os09g09430, LOC_Os09g09450, LOC_Os09g09460, LOC_Os09g09570, LOC_Os09g09580, LOC_Os09g09650, LOC_Os09g09760, LOC_Os09g09790, LOC_Os09g09810,
LOC_Os09g09930, LOC_Os09g09940, LOC_Os09g10000, LOC_Os09g10020, LOC_Os09g10080, LOC_Os09g10120, LOC_Os09g10140, LOC_Os09g10160, LOC_Os09g10230, LOC_Os09g10250, LOC_Os09g10270, LOC_Os09g10280, LOC_Os09g10290, LOC_Os09g10300, LOC_Os09g10400, LOC_Os09g10600, LOC_Os09g10610, LOC_Os09g10620, LOC_Os09g10630, LOC_Os09g10670, LOC_Os09g10720, LOC_Os09g10850, LOC_Os09g10860, LOC_Os09g10880, LOC_Os09g10890,
LOC_Os09g10910, LOC_Os09g10950, LOC_Os09g10960, LOC_Os09g10970, LOC_Os09g11030, LOC_Os09g11130, LOC_Os09g11180, LOC_Os09g11200, LOC_Os09g11210, LOC_Os09g11240, LOC_Os09g11250, LOC_Os09g11290, LOC_Os09g11300, LOC_Os09g11310, LOC_Os09g11320, LOC_Os09g11350, LOC_Os09g11410, LOC_Os09g11440, LOC_Os09g11500, LOC_Os09g11580, LOC_Os09g11630, LOC_Os09g11710, LOC_Os09g11800, LOC_Os09g11830, LOC_Os09g11840,
LOC_Os09g11970, LOC_Os09g12020, LOC_Os09g12050, LOC_Os09g12080, LOC_Os09g12130, LOC_Os09g12150, LOC_Os09g12180, LOC_Os09g12210, LOC_Os09g12270, LOC_Os09g12350, LOC_Os09g12390, LOC_Os09g12500, LOC_Os09g12510, LOC_Os09g12530, LOC_Os09g12540, LOC_Os09g12550, LOC_Os09g12560, LOC_Os09g12580, LOC_Os09g12600, LOC_Os09g12615, LOC_Os09g12620, LOC_Os09g12640, LOC_Os09g12680, LOC_Os09g12730, LOC_Os09g12820,
LOC_Os09g12900, LOC_Os09g12910, LOC_Os09g12920, LOC_Os09g12950, LOC_Os09g13100, LOC_Os09g13110, LOC_Os09g13220, LOC_Os09g13230, LOC_Os09g13360, LOC_Os09g13420, LOC_Os09g13490, LOC_Os09g13530, LOC_Os09g13600, LOC_Os09g13680, LOC_Os09g13700, LOC_Os09g13760, LOC_Os09g13850, LOC_Os09g13910, LOC_Os09g13940, LOC_Os09g13970, LOC_Os09g14050, LOC_Os09g14120, LOC_Os09g14160, LOC_Os09g14170, LOC_Os09g14190,
LOC_Os09g14240, LOC_Os09g14260, LOC_Os09g14320, LOC_Os09g14400, LOC_Os09g14550, LOC_Os09g14614, LOC_Os09g14630, LOC_Os09g14680, LOC_Os09g14690, LOC_Os09g14750, LOC_Os09g14780, LOC_Os09g14820, LOC_Os09g14830, LOC_Os09g14860, LOC_Os09g14880, LOC_Os09g14890, LOC_Os09g15010, LOC_Os09g15150, LOC_Os09g15180, LOC_Os09g15220, LOC_Os09g15290, LOC_Os09g15310, LOC_Os09g15320, LOC_Os09g15350, LOC_Os09g15389,
LOC_Os09g15400, LOC_Os09g15460, LOC_Os09g15500, LOC_Os09g15510, LOC_Os09g15520, LOC_Os09g15530, LOC_Os09g15540, LOC_Os09g15550, LOC_Os09g15560, LOC_Os09g15590, LOC_Os09g15620, LOC_Os09g15660, LOC_Os09g15680, LOC_Os09g15720, LOC_Os09g15740, LOC_Os09g15750, LOC_Os09g15800, LOC_Os09g15810, LOC_Os09g15830, LOC_Os09g15870, LOC_Os09g15880, LOC_Os09g15900, LOC_Os09g15970, LOC_Os09g15980, LOC_Os09g16000,
LOC_Os09g16010, LOC_Os09g16070, LOC_Os09g16090, LOC_Os09g16140, LOC_Os09g16160, LOC_Os09g16170, LOC_Os09g16230, LOC_Os09g16320, LOC_Os09g16330, LOC_Os09g16350, LOC_Os09g16370, LOC_Os09g16380, LOC_Os09g16390, LOC_Os09g16420, LOC_Os09g16480, LOC_Os09g16610, LOC_Os09g16660, LOC_Os09g16710, LOC_Os09g16720, LOC_Os09g16800, LOC_Os09g16870, LOC_Os09g16910, LOC_Os09g16920, LOC_Os09g16940, LOC_Os09g16970,
LOC_Os09g16990, LOC_Os09g17040, LOC_Os09g17049, LOC_Os09g17120, LOC_Os09g17130, LOC_Os09g17200, LOC_Os09g17270, LOC_Os09g17380, LOC_Os09g17440, LOC_Os09g17510, LOC_Os09g17620, LOC_Os09g17680, LOC_Os09g17700, LOC_Os09g17750, LOC_Os09g17760, LOC_Os09g17780, LOC_Os09g18040, LOC_Os09g18050, LOC_Os09g18320, LOC_Os09g18400, LOC_Os09g18450, LOC_Os09g18520, LOC_Os09g18610, LOC_Os09g19136, LOC_Os09g19150,
LOC_Os09g19210, LOC_Os09g19290, LOC_Os09g19310, LOC_Os09g19380, LOC_Os09g19390, LOC_Os09g19420, LOC_Os09g19520, LOC_Os09g19540, LOC_Os09g19570, LOC_Os09g19580, LOC_Os09g19690, LOC_Os09g19700, LOC_Os09g19734, LOC_Os09g19750, LOC_Os09g19760, LOC_Os09g19780, LOC_Os09g19800, LOC_Os09g19830, LOC_Os09g19850, LOC_Os09g19880, LOC_Os09g19900, LOC_Os09g19910, LOC_Os09g19920, LOC_Os09g19940, LOC_Os09g19950,
LOC_Os09g19980, LOC_Os09g19990, LOC_Os09g20110, LOC_Os09g20210, LOC_Os09g20270, LOC_Os09g20300, LOC_Os09g20320, LOC_Os09g20340, LOC_Os09g20350, LOC_Os09g20360, LOC_Os09g20370, LOC_Os09g20390, LOC_Os09g20410, LOC_Os09g20420, LOC_Os09g20430, LOC_Os09g20470, LOC_Os09g20480, LOC_Os09g20490, LOC_Os09g20510, LOC_Os09g20530, LOC_Os09g20540, LOC_Os09g20550, LOC_Os09g20560, LOC_Os09g20570, LOC_Os09g20590,
LOC_Os09g20600, LOC_Os09g20630, LOC_Os09g20650, LOC_Os09g20700, LOC_Os09g20740, LOC_Os09g20770, LOC_Os09g20790, LOC_Os09g20800, LOC_Os09g20810, LOC_Os09g20820, LOC_Os09g20840, LOC_Os09g20850, LOC_Os09g20870, LOC_Os09g20890, LOC_Os09g20910, LOC_Os09g20940, LOC_Os09g20960, LOC_Os09g20970, LOC_Os09g21030, LOC_Os09g21040, LOC_Os09g21050, LOC_Os09g21070, LOC_Os09g21100, LOC_Os09g21110, LOC_Os09g21120,
LOC_Os09g21130, LOC_Os09g21150, LOC_Os09g21160, LOC_Os09g21170, LOC_Os09g21210, LOC_Os09g21240, LOC_Os09g21250, LOC_Os09g21260, LOC_Os09g21270, LOC_Os09g21280, LOC_Os09g21350, LOC_Os09g21360, LOC_Os09g21410, LOC_Os09g21470, LOC_Os09g21500, LOC_Os09g21510, LOC_Os09g21530, LOC_Os09g21540, LOC_Os09g21590, LOC_Os09g21630, LOC_Os09g21660, LOC_Os09g21670, LOC_Os09g21720, LOC_Os09g21780, LOC_Os09g21830,
LOC_Os09g21840, LOC_Os09g21900, LOC_Os09g21910, LOC_Os09g21960, LOC_Os09g22000, LOC_Os09g22080, LOC_Os09g22140, LOC_Os09g22320, LOC_Os09g22430, LOC_Os09g22490, LOC_Os09g22500, LOC_Os09g22550, LOC_Os09g23084, LOC_Os09g23170, LOC_Os09g23180, LOC_Os09g23260, LOC_Os09g23290, LOC_Os09g23370, LOC_Os09g23380, LOC_Os09g23440, LOC_Os09g23460, LOC_Os09g23480, LOC_Os09g23570, LOC_Os09g23580, LOC_Os09g23630,
LOC_Os09g23640, LOC_Os09g23690, LOC_Os09g23700, LOC_Os09g23740, LOC_Os09g23770, LOC_Os09g23850, LOC_Os09g23870, LOC_Os09g23880, LOC_Os09g23894, LOC_Os09g23980, LOC_Os09g23990, LOC_Os09g24050, LOC_Os09g24170, LOC_Os09g24200, LOC_Os09g24220, LOC_Os09g24300, LOC_Os09g24320, LOC_Os09g24430, LOC_Os09g24440, LOC_Os09g24480, LOC_Os09g24500, LOC_Os09g24520, LOC_Os09g24550, LOC_Os09g24560, LOC_Os09g24570,
LOC_Os09g24580, LOC_Os09g24630, LOC_Os09g24640, LOC_Os09g24660, LOC_Os09g24670, LOC_Os09g24680, LOC_Os09g24690, LOC_Os09g24730, LOC_Os09g24760, LOC_Os09g24770, LOC_Os09g24800, LOC_Os09g24850, LOC_Os09g24890, LOC_Os09g24900, LOC_Os09g24940, LOC_Os09g24954, LOC_Os09g25040, LOC_Os09g25050, LOC_Os09g25100, LOC_Os09g25110, LOC_Os09g25150, LOC_Os09g25220, LOC_Os09g25240, LOC_Os09g25260, LOC_Os09g25310,
LOC_Os09g25314, LOC_Os09g25370, LOC_Os09g25390, LOC_Os09g25440, LOC_Os09g25470, LOC_Os09g25480, LOC_Os09g25490, LOC_Os09g25580, LOC_Os09g25590, LOC_Os09g25600, LOC_Os09g25640, LOC_Os09g25700, LOC_Os09g25760, LOC_Os09g25770, LOC_Os09g25810, LOC_Os09g25880, LOC_Os09g25900, LOC_Os09g25910, LOC_Os09g25945, LOC_Os09g25950, LOC_Os09g25970, LOC_Os09g26010, LOC_Os09g26040, LOC_Os09g26050, LOC_Os09g26060,
LOC_Os09g26130, LOC_Os09g26170, LOC_Os09g26190, LOC_Os09g26230, LOC_Os09g26240, LOC_Os09g26250, LOC_Os09g26270, LOC_Os09g26280, LOC_Os09g26360, LOC_Os09g26380, LOC_Os09g26400, LOC_Os09g26430, LOC_Os09g26440, LOC_Os09g26470, LOC_Os09g26490, LOC_Os09g26510, LOC_Os09g26550, LOC_Os09g26580, LOC_Os09g26610, LOC_Os09g26650, LOC_Os09g26670, LOC_Os09g26740, LOC_Os09g26750, LOC_Os09g26760, LOC_Os09g26780,
LOC_Os09g26800, LOC_Os09g26820, LOC_Os09g26890, LOC_Os09g26900, LOC_Os09g26910, LOC_Os09g26920, LOC_Os09g27040, LOC_Os09g27070, LOC_Os09g27090, LOC_Os09g27120, LOC_Os09g27140, LOC_Os09g27190, LOC_Os09g27200, LOC_Os09g27210, LOC_Os09g27240, LOC_Os09g27250, LOC_Os09g27270, LOC_Os09g27310, LOC_Os09g27380, LOC_Os09g27390, LOC_Os09g27430, LOC_Os09g27460, LOC_Os09g27470, LOC_Os09g27540, LOC_Os09g27550,
LOC_Os09g27570, LOC_Os09g27610, LOC_Os09g27620, LOC_Os09g27640, LOC_Os09g27690, LOC_Os09g27734, LOC_Os09g27740, LOC_Os09g27850, LOC_Os09g27880, LOC_Os09g27900, LOC_Os09g27980, LOC_Os09g28070, LOC_Os09g28090, LOC_Os09g28100, LOC_Os09g28150, LOC_Os09g28190, LOC_Os09g28200, LOC_Os09g28240, LOC_Os09g28250, LOC_Os09g28320, LOC_Os09g28410, LOC_Os09g28440, LOC_Os09g28489, LOC_Os09g28560, LOC_Os09g28590,
LOC_Os09g28610, LOC_Os09g28660, LOC_Os09g28710, LOC_Os09g28750, LOC_Os09g28760, LOC_Os09g28810, LOC_Os09g28820, LOC_Os09g28850, LOC_Os09g28860, LOC_Os09g28940, LOC_Os09g29030, LOC_Os09g29050, LOC_Os09g29060, LOC_Os09g29080, LOC_Os09g29090, LOC_Os09g29150, LOC_Os09g29170, LOC_Os09g29190, LOC_Os09g29270, LOC_Os09g29350, LOC_Os09g29370, LOC_Os09g29420, LOC_Os09g29430, LOC_Os09g29500, LOC_Os09g29530,
LOC_Os09g29550, LOC_Os09g29570, LOC_Os09g29630, LOC_Os09g29680, LOC_Os09g29750, LOC_Os09g29760, LOC_Os09g29790, LOC_Os09g29800, LOC_Os09g29840, LOC_Os09g29850, LOC_Os09g29900, LOC_Os09g29910, LOC_Os09g29940, LOC_Os09g29960, LOC_Os09g29990, LOC_Os09g30000, LOC_Os09g30020, LOC_Os09g30030, LOC_Os09g30050, LOC_Os09g30060, LOC_Os09g30140, LOC_Os09g30170, LOC_Os09g30180, LOC_Os09g30190, LOC_Os09g30200,
LOC_Os09g30210, LOC_Os09g30290, LOC_Os09g30300, LOC_Os09g30310, LOC_Os09g30330, LOC_Os09g30410, LOC_Os09g30412, LOC_Os09g30466, LOC_Os09g30478, LOC_Os09g30498, LOC_Os09g30990, LOC_Os09g31050, LOC_Os09g31060, LOC_Os09g31120, LOC_Os09g31140, LOC_Os09g31180, LOC_Os09g31190, LOC_Os09g31210, LOC_Os09g31300, LOC_Os09g31310, LOC_Os09g31350, LOC_Os09g31380, LOC_Os09g31434, LOC_Os09g31438, LOC_Os09g31450,
LOC_Os09g31462, LOC_Os09g31490, LOC_Os09g31498, LOC_Os09g31518, LOC_Os09g31522, LOC_Os09g31950, LOC_Os09g31990, LOC_Os09g32020, LOC_Os09g32025, LOC_Os09g32040, LOC_Os09g32050, LOC_Os09g32080, LOC_Os09g32095, LOC_Os09g32120, LOC_Os09g32130, LOC_Os09g32140, LOC_Os09g32169, LOC_Os09g32190, LOC_Os09g32220, LOC_Os09g32274, LOC_Os09g32290, LOC_Os09g32300, LOC_Os09g32350, LOC_Os09g32360, LOC_Os09g32370,
LOC_Os09g32380, LOC_Os09g32430, LOC_Os09g32440, LOC_Os09g32470, LOC_Os09g32500, LOC_Os09g32520, LOC_Os09g32532, LOC_Os09g32540, LOC_Os09g32550, LOC_Os09g32570, LOC_Os09g32590, LOC_Os09g32650, LOC_Os09g32660, LOC_Os09g32690, LOC_Os09g32710, LOC_Os09g32750, LOC_Os09g32800, LOC_Os09g32830, LOC_Os09g32850, LOC_Os09g32860, LOC_Os09g32870, LOC_Os09g32880, LOC_Os09g32890, LOC_Os09g32920, LOC_Os09g32930,
LOC_Os09g32940, LOC_Os09g32944, LOC_Os09g32968, LOC_Os09g32972, LOC_Os09g32976, LOC_Os09g33480, LOC_Os09g33540, LOC_Os09g33559, LOC_Os09g33640, LOC_Os09g33650, LOC_Os09g33710, LOC_Os09g33740, LOC_Os09g33770, LOC_Os09g33820, LOC_Os09g33830, LOC_Os09g33870, LOC_Os09g33882, LOC_Os09g33920, LOC_Os09g33960, LOC_Os09g33992, LOC_Os09g34000, LOC_Os09g34010, LOC_Os09g34075, LOC_Os09g34100, LOC_Os09g34120,
LOC_Os09g34130, LOC_Os09g34150, LOC_Os09g34160, LOC_Os09g34190, LOC_Os09g34214, LOC_Os09g34240, LOC_Os09g34250, LOC_Os09g34260, LOC_Os09g34330, LOC_Os09g34340, LOC_Os09g34847, LOC_Os09g34860, LOC_Os09g34900, LOC_Os09g34910, LOC_Os09g34930, LOC_Os09g34950, LOC_Os09g34970, LOC_Os09g34980, LOC_Os09g35000, LOC_Os09g35600, LOC_Os09g35620, LOC_Os09g35640, LOC_Os09g35670, LOC_Os09g35720, LOC_Os09g35740,
LOC_Os09g35750, LOC_Os09g35770, LOC_Os09g35800, LOC_Os09g35830, LOC_Os09g35900, LOC_Os09g35910, LOC_Os09g35960, LOC_Os09g35970, LOC_Os09g36000, LOC_Os09g36010, LOC_Os09g36030, LOC_Os09g36050, LOC_Os09g36090, LOC_Os09g36100, LOC_Os09g36120, LOC_Os09g36180, LOC_Os09g36200, LOC_Os09g36220, LOC_Os09g36230, LOC_Os09g36250, LOC_Os09g36290, LOC_Os09g36370, LOC_Os09g36420, LOC_Os09g36440, LOC_Os09g36460,
LOC_Os09g36500, LOC_Os09g36510, LOC_Os09g36530, LOC_Os09g36540, LOC_Os09g36550, LOC_Os09g36590, LOC_Os09g36619, LOC_Os09g36640, LOC_Os09g36650, LOC_Os09g36660, LOC_Os09g36670, LOC_Os09g36690, LOC_Os09g36710, LOC_Os09g36735, LOC_Os09g36740, LOC_Os09g36810, LOC_Os09g36820, LOC_Os09g36830, LOC_Os09g36840, LOC_Os09g36860, LOC_Os09g36870, LOC_Os09g36890, LOC_Os09g36900, LOC_Os09g36930, LOC_Os09g36950,
LOC_Os09g36960, LOC_Os09g36982, LOC_Os09g36990, LOC_Os09g37006, LOC_Os09g37012, LOC_Os09g37050, LOC_Os09g37080, LOC_Os09g37170, LOC_Os09g37200, LOC_Os09g37260, LOC_Os09g37290, LOC_Os09g37320, LOC_Os09g37344, LOC_Os09g37360, LOC_Os09g37446, LOC_Os09g37570, LOC_Os09g37580, LOC_Os09g37600, LOC_Os09g37680, LOC_Os09g37690, LOC_Os09g37760, LOC_Os09g37770, LOC_Os09g37790, LOC_Os09g37830, LOC_Os09g37870,
LOC_Os09g37890, LOC_Os09g37920, LOC_Os09g37930, LOC_Os09g37949, LOC_Os09g37990, LOC_Os09g38020, LOC_Os09g38030, LOC_Os09g38060, LOC_Os09g38104, LOC_Os09g38150, LOC_Os09g38300, LOC_Os09g38310, LOC_Os09g38330, LOC_Os09g38350, LOC_Os09g38370, LOC_Os09g38400, LOC_Os09g38500, LOC_Os09g38510, LOC_Os09g38530, LOC_Os09g38600, LOC_Os09g38620, LOC_Os09g38680, LOC_Os09g38720, LOC_Os09g38740, LOC_Os09g38750,
LOC_Os09g38755, LOC_Os09g38800, LOC_Os09g38990, LOC_Os09g39034, LOC_Os09g39100, LOC_Os09g39120, LOC_Os09g39130, LOC_Os09g39160, LOC_Os09g39170, LOC_Os09g39220, LOC_Os09g39260, LOC_Os09g39290, LOC_Os09g39330, LOC_Os09g39334, LOC_Os09g39360, LOC_Os09g39380, LOC_Os09g39390, LOC_Os09g39474, LOC_Os09g39500, LOC_Os09g39540, LOC_Os09g39550, LOC_Os09g39590, LOC_Os09g39594, LOC_Os09g39630, LOC_Os09g39640,
LOC_Os09g39660, LOC_Os09g39700, LOC_Os09g39754, LOC_Os09g39790, LOC_Os09g39810, LOC_Os09g39900, LOC_Os09g39950, LOC_Os09g39960, LOC_Os09g39970, LOC_Os09g40040, LOC_Os10g01060, LOC_Os10g01070, LOC_Os10g01150, LOC_Os10g01250, LOC_Os10g01300, LOC_Os10g01410, LOC_Os10g01430, LOC_Os10g01450, LOC_Os10g01460, LOC_Os10g01520, LOC_Os10g01540, LOC_Os10g01710, LOC_Os10g01730, LOC_Os10g01800, LOC_Os10g01820,
LOC_Os10g01840, LOC_Os10g01870, LOC_Os10g01960, LOC_Os10g01970, LOC_Os10g02000, LOC_Os10g02050, LOC_Os10g02120, LOC_Os10g02270, LOC_Os10g02276, LOC_Os10g02340, LOC_Os10g02400, LOC_Os10g02440, LOC_Os10g02450, LOC_Os10g02509, LOC_Os10g02610, LOC_Os10g02630, LOC_Os10g02650, LOC_Os10g02670, LOC_Os10g02680, LOC_Os10g02720, LOC_Os10g02780, LOC_Os10g02830, LOC_Os10g02860, LOC_Os10g02920, LOC_Os10g02940,
LOC_Os10g03220, LOC_Os10g03270, LOC_Os10g03280, LOC_Os10g03300, LOC_Os10g03310, LOC_Os10g03360, LOC_Os10g03370, LOC_Os10g03430, LOC_Os10g03530, LOC_Os10g03540, LOC_Os10g03550, LOC_Os10g03610, LOC_Os10g03630, LOC_Os10g03640, LOC_Os10g03720, LOC_Os10g03780, LOC_Os10g03800, LOC_Os10g03820, LOC_Os10g03840, LOC_Os10g03855, LOC_Os10g03960, LOC_Os10g04000, LOC_Os10g04010, LOC_Os10g04050, LOC_Os10g04074,
LOC_Os10g04600, LOC_Os10g04610, LOC_Os10g04630, LOC_Os10g04750, LOC_Os10g04770, LOC_Os10g04780, LOC_Os10g04850, LOC_Os10g05010, LOC_Os10g05050, LOC_Os10g05120, LOC_Os10g05150, LOC_Os10g05180, LOC_Os10g05200, LOC_Os10g05210, LOC_Os10g05220, LOC_Os10g05240, LOC_Os10g05250, LOC_Os10g05270, LOC_Os10g05360, LOC_Os10g05430, LOC_Os10g05450, LOC_Os10g05500, LOC_Os10g05530, LOC_Os10g05540, LOC_Os10g05550,
LOC_Os10g05590, LOC_Os10g05710, LOC_Os10g05800, LOC_Os10g05880, LOC_Os10g05890, LOC_Os10g05900, LOC_Os10g05940, LOC_Os10g06210, LOC_Os10g06360, LOC_Os10g06390, LOC_Os10g06540, LOC_Os10g06560, LOC_Os10g06580, LOC_Os10g06600, LOC_Os10g06620, LOC_Os10g06650, LOC_Os10g06670, LOC_Os10g06690, LOC_Os10g06700, LOC_Os10g06710, LOC_Os10g06730, LOC_Os10g06740, LOC_Os10g06760, LOC_Os10g06770, LOC_Os10g06780
